Organism: Xenorhabdus szentirmaii DSM 16338. Proteins placed by automatic annotation (unreviewed entries).

Sub-pathway: protoheme from protoporphyrin-IX
Step 1 of 1: protoporphyrin ferrochelatase (EC 4.98.1.1); coproporphyrin ferrochelatase (EC 4.99.1.9). Genes: hemH (XSR1_30087, W1IZH1)
  heme b + 2 H(+) = protoporphyrin IX + Fe(2+) [RHEA:22584]
  Fe-coproporphyrin III + 2 H(+) = coproporphyrin III + Fe(2+) [RHEA:49572]

Not placed at a step:
Other members. Genes: hemY (XSR1_90038, W1J6L9)

Pathway: protoheme biosynthesis (porphyrin-containing compound metabolism) in Xenorhabdus szentirmaii DSM 16338.
